C5-Branched dibasic acid metabolism - Protobothrops mucrosquamatus (Taiwan habu)
KEGG pathway pmur00660
Organism: Protobothrops mucrosquamatus (Taiwan habu) (Eukaryotes > Animals > Reptiles > Squamata)
The steps and any description are KEGG's general ones. This genome's genes are matched to them by orthology.
Class: Metabolism > Carbohydrate metabolism

## Reactions
- cis-Aconitate => Itaconate. cis-Aconitate <=> Itaconate + CO2 (R02243, EC 4.1.1.6). Catalysed by aconitate decarboxylase: ACOD1 (107303131).
- (3S)-Citramalyl-CoA <=> Pyruvate. (3S)-Citramalyl-CoA <=> Acetyl-CoA + Pyruvate (R00237, EC 4.1.3.25). Catalysed by (S)-citramalyl-CoA lyase: CLYBL (107298608).
